16S rRNA modification in Pyramidobacter piscolens CE91-St28

Genome GCF_022846135.1 (Synergistota); 9 of 16 orthologous groups present.

- RsmA, 16S rRNA A1518 and A1519 N6-dimethyltransferase RsmA/KsgA/DIM1 (COG0030; EC 2.1.1.182): MWL86_RS08575 (WP_244388403.1, 269 aa)
- RsmB, 16S rRNA C967 or C1407 C5-methylase, RsmB/RsmF family (COG0144; EC 2.1.1.176): MWL86_RS00190 (WP_009164103.1, 439 aa)
- RsmD, 16S rRNA G966 N2-methylase RsmD (COG0742; EC 2.1.1.171): MWL86_RS09430 (WP_244388518.1, 168 aa)
- RsmG, 16S rRNA G527 N7-methylase RsmG (COG0357; EC 2.1.1.170): MWL86_RS12780 (WP_009164404.1, 228 aa)
- RmsH, 16S rRNA C1402 N4-methylase RsmH (COG0275; EC 2.1.1.199): MWL86_RS05280 (WP_009165316.1, 313 aa)
- RsmI, 16S rRNA C1402 (ribose-2'-O) methylase RsmI (COG0313; EC 2.1.1.198): MWL86_RS02880 (WP_244389146.1, 271 aa)
- RimM, 16S rRNA maturation factor RimM (COG0806): MWL86_RS05700 (WP_009163511.1, 175 aa)
- RsuA, 16S rRNA U516 or 23S rRNA U2605 pseudouridylate synthase RsuA (COG1187; EC 5.4.99.19): MWL86_RS00035 (WP_040550417.1, 246 aa), MWL86_RS07845 (WP_009163581.1, 238 aa)
- YbeY, 16S rRNA maturation RNase YbeY (COG0319): MWL86_RS08810 (WP_244388432.1, 197 aa)
Not found in this genome: RsmC (COG2813), RsmE (COG1385), IMP4 (COG2136), Nop10 (COG2260), Tsr3 (COG2042), GAR1 (COG3277), RlmE (COG0293)
